UDP-alpha-D-glucuronate biosynthesis in Pedococcus cremeus

Class: Nucleotide-sugar biosynthesis. Proteins placed by automatic annotation (unreviewed entries).

Sub-pathway: UDP-alpha-D-glucuronate from UDP-alpha-D-glucose
Step 1 of 1: UDP-glucose 6-dehydrogenase (EC 1.1.1.22). Genes: SAMN05216199_3547 (A0A1H9X9V9), SAMN05216199_0534 (A0A1H9XUT8)
  UDP-alpha-D-glucose + 2 NAD(+) + H2O = UDP-alpha-D-glucuronate + 2 NADH + 3 H(+) [RHEA:23596]
